EMBL GEMs Microbacterium azadirachtae ARN176: Arginine and proline metabolism
Organism: Microbacterium azadirachtae ARN176
33 reactions and 35 genes.
The model file names no subsystems; reactions are grouped by the subsystem or pathway that their identifiers have in BiGG, VMH, KEGG or MetaCyc, so a group may be only a fragment of its pathway.

1. Acetylornithine deacetylase, EC 3.5.1.16
   N2-Acetyl-L-ornithine + H2O → Acetate + Ornithine  (cytosol)
   Genes: WP_045272952.1

2. Ornithine carbamoyltransferase, EC 2.1.3.3
   Carbamoyl phosphate + Ornithine ⇌ L-Citrulline + H+ + Phosphate  (cytosol)
   Genes: WP_045272324.1

3. Argininosuccinate synthase, EC 6.3.4.5
   L-Aspartate + ATP + L-Citrulline → AMP + N(omega)-(L-Arginino)succinate + H+ + Diphosphate  (cytosol)
   Genes: WP_045271268.1

4. Argininosuccinate lyase, EC 4.3.2.1
   N(omega)-(L-Arginino)succinate ⇌ L-Arginine + Fumarate  (cytosol)
   Genes: WP_045271268.1 or WP_045271458.1 or WP_045272325.1

5. Arginine decarboxylase, EC 4.1.1.19
   L-Arginine + H+ → Agmatine + CO2  (cytosol)
   Genes: WP_082076754.1

6. Agmatinase, EC 3.5.3.11
   Agmatine + H2O → Putrescine + Urea  (cytosol)
   Genes: WP_045273898.1

7. Putrescine Transaminase, EC 2.6.1.82
   2-Oxoglutarate + Putrescine → 4-Aminobutanal + L-Glutamate  (cytosol)

8. Aminobutyraldehyde dehydrogenase, EC 1.2.1.3
   4-Aminobutanal + H2O + NAD+ → 4-Aminobutanoate + 2 H+ + NADH  (cytosol)
   Genes: WP_045271570.1 or WP_045272100.1 or WP_045272756.1

9. 4-aminobutyrate transaminase, EC 2.6.1.19
   4-Aminobutanoate + 2-Oxoglutarate → L-Glutamate + Succinic semialdehyde  (cytosol)
   Genes: WP_045271577.1 or WP_045272014.1

10. N-acetylglutamate synthase, EC 2.3.1.1
   Acetyl-CoA + L-Glutamate → N-Acetyl-L-glutamate + CoA + H+  (cytosol)
   Genes: WP_045270740.1 or WP_045272321.1

11. Acetylglutamate kinase, EC 2.7.2.8
   N-Acetyl-L-glutamate + ATP → N-Acetyl-L-glutamyl 5-phosphate + ADP  (cytosol)
   Genes: WP_045272322.1

12. N-acetyl-g-glutamyl-phosphate reductase, EC 1.2.1.38
   N-Acetyl-L-glutamate 5-semialdehyde + NADP+ + Phosphate ⇌ N-Acetyl-L-glutamyl 5-phosphate + H+ + NADPH  (cytosol)
   Genes: WP_045272320.1

13. Acetylornithine transaminase, EC 2.6.1.11
   N2-Acetyl-L-ornithine + 2-Oxoglutarate ⇌ N-Acetyl-L-glutamate 5-semialdehyde + L-Glutamate  (cytosol)
   Genes: WP_045272323.1

14. N-acetylornithine deacetylase
   N-Acetyl-L-glutamate 5-semialdehyde + H2O → Acetate + L-Glutamate 5-semialdehyde  (cytosol)
   Genes: WP_045272952.1

15. L-glutamate 5-semialdehyde dehydratase (spontaneous)
   L-Glutamate 5-semialdehyde → 1-Pyrroline-5-carboxylate + H+ + H2O  (cytosol)
   Genes: none (spontaneous)

16. 1-pyrroline-5-carboxylate dehydrogenase, EC 1.5.1.12
   1-Pyrroline-5-carboxylate + 2 H2O + NAD+ → L-Glutamate + H+ + NADH  (cytosol)
   Genes: WP_045270350.1 or WP_045270398.1 or WP_045273233.1

17. Glutamate 5-kinase, EC 2.7.2.11
   ATP + L-Glutamate → ADP + L-Glutamate 5-phosphate  (cytosol)
   Genes: WP_045272561.1

18. Glutamate-5-semialdehyde dehydrogenase, EC 1.2.1.41
   L-Glutamate 5-phosphate + H+ + NADPH → L-Glutamate 5-semialdehyde + NADP+ + Phosphate  (cytosol)
   Genes: WP_045272562.1

19. Glutamate 5 semialdehyde dehydrogenase, EC 1.2.1.41
   L-Glutamate 5-phosphate + H+ + NADH → L-Glutamate 5-semialdehyde + NAD+ + Phosphate  (cytosol)
   Genes: WP_045272562.1

20. Pyrroline-5-carboxylate reductase, EC 1.5.1.2
   1-Pyrroline-5-carboxylate + 2 H+ + NADPH → NADP+ + L-Proline  (cytosol)
   Genes: WP_045272857.1

21. Proline dehydrogenase, EC 1.5.99.8
   FAD + L-Proline → 1-Pyrroline-5-carboxylate + FADH2 + H+  (cytosol)
   Genes: WP_045270350.1 or WP_045270398.1 or WP_045273233.1

22. Pyrroline-5-carboxylate reductase(nadh), EC 1.5.99.8
   1-Pyrroline-5-carboxylate + 2 H+ + NADH → NAD+ + L-Proline  (cytosol)
   Genes: WP_045272857.1

23. Succinate-semialdehyde dehydrogenase (NAD), EC 1.2.1.24
   H2O + NAD+ + Succinic semialdehyde → 2 H+ + NADH + Succinate  (cytosol)
   Genes: WP_045270304.1 or WP_045271929.1 or WP_045272010.1 or WP_045272011.1

24. Succinate-semialdehyde dehydrogenase (NADP), EC 1.2.1.79
   H2O + NADP+ + Succinic semialdehyde → 2 H+ + NADPH + Succinate  (cytosol)
   Genes: WP_045271929.1 or WP_045272010.1 or WP_045272011.1 or WP_045272756.1

25. L Arginine pyruvate transaminase, EC 2.6.1.84
   L-Arginine + Pyruvate ⇌ L-Alanine + 2-Oxoarginine  (cytosol)
   Genes: WP_082076772.1

26. Oxoarginine decarboxylase, EC 4.1.1.75
   H+ + 2-Oxoarginine → CO2 + 4-Guanidinobutanal  (cytosol)

27. 4 Guanidinobutanoate, EC 1.2.1.54
   H2O + NAD+ + 4-Guanidinobutanal → 2 H+ + NADH + 4 Guanidinobutanoate  (cytosol)
   Genes: WP_045270825.1

28. 4-Guanidinobutanoate amidinohydrolase, EC 3.5.3.7
   H2O + 4 Guanidinobutanoate → 4-Aminobutanoate + Urea  (cytosol)
   Genes: WP_045271346.1

29. Ornithine cyclodeaminase, EC 4.3.1.12
   Ornithine → Ammonium + L-Proline  (cytosol)
   Genes: WP_045273230.1

30. Ornithine Decarboxylase, EC 4.1.1.17
   H+ + Ornithine → CO2 + Putrescine  (cytosol)
   Genes: WP_082076754.1

31. Ornithine transaminase, EC 2.6.1.13
   2-Oxoglutarate + Ornithine → L-Glutamate + L-Glutamate 5-semialdehyde  (cytosol)
   Genes: WP_082076475.1

32. Aminopeptidase (pro-gly)
   H2O + L-Prolinylglycine → Glycine + L-Proline  (cytosol)
   Genes: WP_045272986.1

33. Carbamoyl-phosphate synthase (glutamine-hydrolysing), EC 6.3.5.5
   2 ATP + L-Glutamine + H2O + Bicarbonate → 2 ADP + Carbamoyl phosphate + L-Glutamate + 2 H+ + Phosphate  (cytosol)
   Genes: WP_045273078.1 or WP_045273079.1